Organism: Sequoiadendron giganteum
Source: MapMan bin assignment (PLAZA 5.0)

Genes assigned to this bin (1):
- SEGI_04371

MapMan bin: Cytoskeleton organisation > microfilament network > myosin microfilament-based motor protein activities > class VIII myosin
Identifier: 20.2.4.2
Parent bin: Cytoskeleton organisation > microfilament network > myosin microfilament-based motor protein activities
